A KEGG organism pathway
Organism: Schlesneria sp. DSM 10557 (Prokaryotes > Bacteria > Planctomycetota > Schlesneria)
Projected from a reference pathway through KEGG orthologs, so not all of it need apply to this organism.
Only part of this genome's gene assignments is listed here.

[Reaction sequence 1 (genes listed for only part of it)]
1) alpha-D-Glucose => alpha-D-Glucose 6-phosphate. ATP + alpha-D-Glucose <=> ADP + alpha-D-Glucose 6-phosphate (R01786, EC 2.7.1.2). Catalysed by glucokinase: QJS52_02825, QJS52_16920.
2) alpha-D-Glucose 6-phosphate <=> D-Fructose 6-phosphate. Reaction R13199.
3) D-Fructose 6-phosphate => D-Fructose 1,6-bisphosphate. ATP + D-Fructose 6-phosphate <=> ADP + D-Fructose 1,6-bisphosphate (R00756, EC 2.7.1.11). Catalysed by ATP-dependent phosphofructokinase / diphosphate-dependent phosphofructokinase: QJS52_16530.
4) D-Fructose 1,6-bisphosphate <=> Glycerone phosphate + D-Glyceraldehyde 3-phosphate (R01068, EC 4.1.2.13). Catalysed by fructose-bisphosphate aldolase, class II: fba (QJS52_09270).
5) Glycerone phosphate <=> D-Glyceraldehyde 3-phosphate. D-Glyceraldehyde 3-phosphate <=> Glycerone phosphate (R01015, EC 5.3.1.1). Catalysed by triosephosphate isomerase (TIM): tpiA (QJS52_17285).
6) D-Glyceraldehyde 3-phosphate <=> 3-Phospho-D-glyceroyl phosphate. D-Glyceraldehyde 3-phosphate + Orthophosphate + NAD+ <=> 3-Phospho-D-glyceroyl phosphate + NADH + H+ (R01061, EC 1.2.1.12). Catalysed by glyceraldehyde 3-phosphate dehydrogenase (phosphorylating): gap (QJS52_00565).
7) 3-Phospho-D-glyceroyl phosphate <=> 3-Phospho-D-glycerate. ATP + 3-Phospho-D-glycerate <=> ADP + 3-Phospho-D-glyceroyl phosphate (R01512, EC 2.7.2.3). Catalysed by phosphoglycerate kinase: pgk (QJS52_19100).
8) 3-Phospho-D-glycerate <=> 2-Phospho-D-glycerate. 2-Phospho-D-glycerate <=> 3-Phospho-D-glycerate (R01518, EC 5.4.2.12). Catalysed by 2,3-bisphosphoglycerate-independent phosphoglycerate mutase: QJS52_24045, QJS52_24570.
9) 2-Phospho-D-glycerate <=> Phosphoenolpyruvate. 2-Phospho-D-glycerate <=> Phosphoenolpyruvate + H2O (R00658, EC 4.2.1.11). Catalysed by enolase 1/2/3: eno (QJS52_03430).
10) Phosphoenolpyruvate => Pyruvate. ATP + Pyruvate <=> ADP + Phosphoenolpyruvate (R00200, EC 2.7.1.40). Catalysed by pyruvate kinase: pyk (QJS52_23720).

[Further reactions]
- Oxaloacetate => Phosphoenolpyruvate. ATP + Oxaloacetate <=> ADP + Phosphoenolpyruvate + CO2 (R00341, EC 4.1.1.49). Catalysed by phosphoenolpyruvate carboxykinase (ATP): pckA (QJS52_22430).
- Pyruvate + Thiamin diphosphate => 2-(alpha-Hydroxyethyl)thiamine diphosphate. Pyruvate + Thiamin diphosphate <=> 2-(alpha-Hydroxyethyl)thiamine diphosphate + CO2 (R00014, EC 1.2.4.1). Catalysed by pyruvate dehydrogenase E1 component: aceE (QJS52_00195).
- 2-(alpha-Hydroxyethyl)thiamine diphosphate + Enzyme N6-(lipoyl)lysine <=> [Dihydrolipoyllysine-residue acetyltransferase] S-acetyldihydrolipoyllysine + Thiamin diphosphate (R03270, EC 1.2.4.1). Catalysed by pyruvate dehydrogenase E1 component: aceE.
- Enzyme N6-(dihydrolipoyl)lysine <=> Enzyme N6-(lipoyl)lysine. Enzyme N6-(dihydrolipoyl)lysine + NAD+ <=> Enzyme N6-(lipoyl)lysine + NADH + H+ (R07618, EC 1.8.1.4). Catalysed by dihydrolipoyl dehydrogenase: lpdA (QJS52_09275), lpdA (QJS52_22700).
- alpha-D-Glucose <=> beta-D-Glucose (R01602, EC 5.1.3.3). Catalysed by aldose 1-epimerase: QJS52_03100.
- beta-D-Glucose => beta-D-Glucose 6-phosphate. ATP + beta-D-Glucose <=> ADP + beta-D-Glucose 6-phosphate (R01600, EC 2.7.1.2). Catalysed by glucokinase: QJS52_02825, QJS52_16920.
- D-Fructose 6-phosphate <=> D-Fructose 1,6-bisphosphate. Diphosphate + D-Fructose 6-phosphate <=> Orthophosphate + D-Fructose 1,6-bisphosphate (R00764, EC 2.7.1.90). Catalysed by ATP-dependent phosphofructokinase / diphosphate-dependent phosphofructokinase: QJS52_16530.
- Pyruvate <=> Phosphoenolpyruvate. ATP + Pyruvate + Orthophosphate <=> AMP + Phosphoenolpyruvate + Diphosphate (R00206, EC 2.7.9.1). Catalysed by pyruvate, orthophosphate dikinase: ppdK (QJS52_08145).
- Acetate => Acetyl-CoA. ATP + Acetate + CoA <=> AMP + Diphosphate + Acetyl-CoA (R00235, EC 6.2.1.1). Catalysed by acetyl-CoA synthetase: acs (QJS52_06330).
- Acetaldehyde <=> Acetate. Acetaldehyde + NAD+ + H2O <=> Acetate + NADH + H+ (R00710, EC 1.2.1.3). Catalysed by aldehyde dehydrogenase (NAD+): QJS52_08500, QJS52_13080.
- (S)-Lactate <=> Pyruvate. (S)-Lactate + NAD+ <=> Pyruvate + NADH + H+ (R00703, EC 1.1.1.27). Catalysed by L-lactate dehydrogenase: QJS52_12840.
- Ethanol <=> Acetaldehyde. Ethanol + NAD+ <=> Acetaldehyde + NADH + H+ (R00754, EC 1.1.1.1). Catalysed by alcohol dehydrogenase, propanol-preferring: adhP (QJS52_09920).

This pathway is Glycolysis / Gluconeogenesis - Schlesneria sp. DSM 10557.
KEGG pathway schl00010
Class: Metabolism > Carbohydrate metabolism

[Modules complete in this genome]
- Glycolysis, core module involving three-carbon compounds (M00002)
- Gluconeogenesis, oxaloacetate => fructose-6P (M00003)
- Glycolysis (Embden-Meyerhof pathway), glucose => pyruvate (M00001)
